MapMan bin: RNA processing > RNA 3'-end processing > mRNA polyadenylation > Cleavage and Polyadenylation Specificity Factor (CPSF) complex > component Symplekin/Pta1
Species: Digitaria exilis
Database: MapMan bin assignment (PLAZA 5.0)
Identifier: 16.3.1.2.9
Parent bin: RNA processing > RNA 3'-end processing > mRNA polyadenylation > Cleavage and Polyadenylation Specificity Factor (CPSF) complex

Genes assigned to this bin (4):
- Dexi2A01G0037510
- Dexi2B01G0036530
- Dexi5A01G0024130
- Dexi5B01G0024370
